# Carotenoid biosynthesis - Nitrosomonas europaea
KEGG pathway neu00906
Organism: Nitrosomonas europaea (Prokaryotes > Bacteria > Betaproteobacteria > Nitrosomonas)
Genes are placed on KEGG's reference pathway by orthology. The organism may not use every step.
Class: Metabolism > Metabolism of terpenoids and polyketides

Reactions:
- trans,trans-Farnesyl diphosphate => Presqualene diphosphate. 2 trans,trans-Farnesyl diphosphate <=> Diphosphate + Presqualene diphosphate (R00702, EC 2.5.1.96). Catalysed by 4,4'-diapophytoene synthase: fdfT (NE1958).
- Presqualene diphosphate => 4,4'-Diapophytoene. Presqualene diphosphate <=> 4,4'-Diapophytoene + Diphosphate (R09793, EC 2.5.1.96). Catalysed by 4,4'-diapophytoene synthase: fdfT.
